MapMan bin: Cellular respiration > oxidative phosphorylation > cytochrome c reductase complex > peptidase component MPP heterodimer > subunit alpha
Species: Cucumis sativus L.
Database: MapMan bin assignment (PLAZA 5.0)
Identifier: 2.4.3.3.1
Parent bin: Cellular respiration > oxidative phosphorylation > cytochrome c reductase complex > peptidase component MPP heterodimer

Genes assigned to this bin (2):
- CsaV3_3G023470
- CsaV3_2G001700
